PlantSEED subsystem: Xylan degradation

Organism: Linum usitatissimum. PlantSEED functional roles with their genes and reactions; genes were assigned by protein similarity to curated Arabidopsis enzymes.

Endo-1,4-beta-xylanase A precursor (EC 3.2.1.8)
  genes: Lus10025054, Lus10034490, Lus10007243, Lus10037528, Lus10011465, Lus10028243, Lus10007242, Lus10028242
  1-4-beta-Xylan <=> 1-4-D-xylooligosaccharides
Beta-xylosidase (EC 3.2.1.37)
  genes: Lus10020966, Lus10016858
  H2O + 1-4-D-xylooligosaccharides <=> beta-D-Xylose

Class: Cell wall

MetaCyc pathways covered: (1,4)-β-D-xylan degradation